Organism: Varunaivibrio sulfuroxidans TC8, genome GCF_029318635.1 (Alphaproteobacteria); 7 of 9 orthologous groups of one pathway present.

- UbiA, 4-hydroxybenzoate polyprenyltransferase (COG0382; EC 2.5.1.39): P3M64_RS10855 (WP_132939947.1, 316 aa)
- UbiD, 3-polyprenyl-4-hydroxybenzoate decarboxylase catalytic subunit (COG0043; EC 4.1.1.98): P3M64_RS10875 (WP_132939951.1, 507 aa)
- UbiX, 3-polyprenyl-4-hydroxybenzoate decarboxylase partner subunit (COG0163; EC 2.5.1.129): P3M64_RS03755 (WP_132938028.1, 187 aa)
- UbiH, 2-polyprenyl-6-methoxyphenol hydroxylase (COG0654; EC 1.14.13.240): P3M64_RS09445 (WP_132937579.1, 423 aa)
- AarF, Probable protein kinase of UbiI (COG0661): P3M64_RS08005 (WP_132937828.1, 514 aa)
- UbiG, 2-polyprenyl-6-hydroxyphenol methylase (COG2227; EC 2.1.1.222): P3M64_RS03290 (WP_132938106.1, 203 aa), P3M64_RS06220 (WP_165886277.1, 230 aa), P3M64_RS06345 (WP_207893131.1, 228 aa), P3M64_RS08125 (WP_132937805.1, 265 aa), P3M64_RS08135 (WP_132937803.1, 211 aa), P3M64_RS08250 (WP_132937782.1, 277 aa), P3M64_RS08660 (WP_132937713.1, 407 aa), P3M64_RS10285 (WP_132939845.1, 328 aa)
- COQ7, Demethoxyubiquinone hydroxylase (COG2941; EC 1.14.99.60): P3M64_RS10580 (WP_132939900.1, 211 aa)
Not found in this genome: UbiC (COG3161), COQ4 (COG5031)

Pathway or system: Ubiquinone biosynthesis.
